A KEGG organism pathway
Organism: Mycoplasmopsis fermentans M64 (Prokaryotes > Bacteria > Mycoplasmatota > Mycoplasmopsis)
Genes are placed on KEGG's reference pathway by orthology. The organism may not use every step.

## Reactions
  N4-Acetylaminobutanal => 4-Acetamidobutanoate. N4-Acetylaminobutanal + NAD+ + H2O <=> 4-Acetamidobutanoate + NADH + H+ (R05050, EC 1.2.1.3). Catalysed by aldehyde dehydrogenase (NAD+): aldH (MfeM64YM_1010).
  4-Aminobutyraldehyde => 4-Aminobutanoate. 4-Aminobutyraldehyde + NADP+ + H2O <=> 4-Aminobutanoate + NADPH + H+ (R01986, EC 1.2.1.3). Catalysed by aldehyde dehydrogenase (NAD+): aldH.
  4-Aminobutyraldehyde => 4-Aminobutanoate. 4-Aminobutyraldehyde + NAD+ + H2O <=> 4-Aminobutanoate + NADH + H+ (R02549, EC 1.2.1.3). Catalysed by aldehyde dehydrogenase (NAD+): aldH.
  Peptide => L-Proline. Peptide + H2O <=> L-Proline + Peptide (R00135, EC 3.4.11.5). Catalysed by proline iminopeptidase: pip (MfeM64YM_0820).

Name of this pathway: Arginine and proline metabolism - Mycoplasmopsis fermentans M64
KEGG pathway mfm00330
Class: Metabolism > Amino acid metabolism
